phaeogem Chordaria linearis: superpathway of glyoxylate cycle and fatty acid degradation
Organism: Chordaria linearis
4 reactions and 17 genes.

1. (S)-Malate hydro-lyase (FUMHYDR-RXN)
   (S)-malate <-> fumarate + H2O  (cytosol)
   Genes: (C_linearis_contig28_6999_1) or (C_linearis_contig36_9153_1) or (C_linearis_contig60_13252_1) or (C_linearis_contig58_12742_1) or (C_linearis_contig58_12743_1) or (C_linearis_contig58_12743_1 and C_linearis_contig58_12742_1)

2. RXN-14971
   an electron-transfer quinone + succinate <-> an electron-transfer quinol + fumarate  (cytosol)
   Genes: (C_linearis_contig86_16190_1) or (C_linearis_contig1_238_1) or (C_linearis_contig68_14155_1) or (C_linearis_contig74_15039_1) or (C_linearis_contig11_1318_1)

3. (S)-malate:NAD+ oxidoreductase (MALATE-DEH-RXN)
   (S)-malate + NAD+ <-> oxaloacetate + NADH + H+  (cytosol)
   Genes: (C_linearis_contig41_10354_1 and C_linearis_contig82_16009_1) or (C_linearis_contig23_5840_1) or (C_linearis_contig24_6061_1) or (C_linearis_contig64_13756_1) or (C_linearis_contig41_10354_1) or (C_linearis_contig82_16009_1) or (C_linearis_contig82_16008_1)

4. ATP:oxaloacetate carboxy-lyase (transphosphorylating) (PEPCARBOXYKIN-RXN)
   oxaloacetate + ATP <-> CO2 + phosphoenolpyruvate + ADP  (cytosol)
   Genes: C_linearis_contig2_4872_1